Peptidoglycan recycling in Pseudomonas fildesensis

Class: Cell wall biogenesis. Proteins placed by automatic annotation (unreviewed entries).

Member: anhydro-N-acetylmuramic acid kinase (EC 2.7.1.170). Genes: anmK (ACR52_06435, A0A0J8G0P4)
  1,6-anhydro-N-acetyl-beta-muramate + ATP + H2O = N-acetyl-D-muramate 6-phosphate + ADP + H(+) [RHEA:24952]
Member: UDP-N-acetylmuramate L-alanyl-gamma-D-glutamyl-meso-2,6-diaminoheptanedioate ligase (EC 6.3.2.45). Genes: mpl (ACR52_13260, A0A0J8G495)
  UDP-N-acetyl-alpha-D-muramate + L-alanyl-gamma-D-glutamyl-meso-2,6-diaminopimelate + ATP = UDP-N-acetyl-alpha-D-muramoyl-L-alanyl-gamma-D-glutamyl-meso-2,6-diaminopimelate + ADP + phosphate + H(+) [RHEA:29563]
Other members. Genes: nagZ (ACR52_15550, A0A0J8ISB0)
